1296.67 (emmamglass/ProbioticsAndWomensHealth): Valine, leucine and isoleucine biosynthesis
Organism: Mammaliicoccus sciuri
17 reactions and 10 genes.
The model file names no subsystems; reactions are grouped by the subsystem or pathway that their identifiers have in BiGG, VMH, KEGG or MetaCyc, so a group may be only a fragment of its pathway.
Identifiers like sscu:CEP64_03085 are KEGG genes, often of other species, which seem to stand in for this genome's matching genes.

reaction | equation | compartment | EC | gene rule | PMID
(R)-2,3-Dihydroxy-3-methylbutanoate:NADP+ oxidoreductase | NADP + 2,3-Dihydroxy-isovalerate <=> NADPH + H+ + 2-Oxo-3-hydroxyisovalerate | cytosol | 1.1.1.86 | sscu:CEP64_03085 | -
(S)-2-Acetolactate methylmutase | (2S)-2-hydroxy-2-methyl-3-oxobutanoate <=> 2-Oxo-3-hydroxyisovalerate | cytosol | 1.1.1.86, 5.4.99.3 | sscu:CEP64_03085 | -
(R)-2,3-Dihydroxy-3-methylpentanoate:NADP+ oxidoreductase | 2,3-Dihydroxy-3-methylvalerate + NADP <=> NADPH + H+ + (R)-3-Hydroxy-3-methyl-2-oxopentanoate | cytosol | 1.1.1.86 | sscu:CEP64_03085 | -
(S)-2-Aceto-2-hydroxybutanoate:NADP+ oxidoreductase (isomerizing) | 2-Aceto-2-hydroxybutanoate <=> (R)-3-Hydroxy-3-methyl-2-oxopentanoate | cytosol | 1.1.1.86, 5.4.99.3 | sscu:CEP64_03085 | -
Dihydroxy-Acid Dehydratase | 2,3-Dihydroxy-3-methylvalerate => H2O + 3MOP | cytosol | 4.2.1.9 | sscu:CEP64_03100 | -
L-Isoleucine:NAD+ oxidoreductase(deaminating) | L-Isoleucine + H2O + NAD <=> 3MOP + NADH + NH3 + H+ | cytosol | 1.4.1.9 | sscu:CEP64_05740 | -
(R)-2-Methylmalate Hydro-Lyase | D-Citramalate <=> H2O + Citraconate | cytosol | 4.2.1.35 | sscu:CEP64_03070 or sscu:CEP64_03065 | -
2-methylmaleate hydratase | Citraconate + H2O <=> D-erythro-3-Methylmalate | cytosol | - | sscu:CEP64_03070 or sscu:CEP64_03065 | -
(2R,3S)-3-methylmalate:NAD+ oxidoreductase | NAD + D-erythro-3-Methylmalate => NADH + CO2 + 2-Oxobutyrate | cytosol | 1.1.1.85 | sscu:CEP64_03075 | -
Acetolactate Synthase | Pyruvate + H+ + 2-Oxobutyrate <=> CO2 + 2-Aceto-2-hydroxybutanoate | cytosol | 2.2.1.6 | sscu:CEP64_03095 or sscu:CEP64_03090 | -
Isopropylmalate Isomerase | 3-Isopropylmalate <=> H2O + 2-Isopropylmaleate | cytosol | 4.2.1.33 | sscu:CEP64_03070 or sscu:CEP64_03065 | -
Isopropylmalate Isomerase | 2-Isopropylmalate <=> 2-Isopropylmaleate + H2O | cytosol | 4.2.1.33 | sscu:CEP64_03070 or sscu:CEP64_03065 | -
(S)-2-acetolactate pyruvate-lyase (carboxylating) | 2 Pyruvate + H+ => CO2 + (2S)-2-hydroxy-2-methyl-3-oxobutanoate | cytosol | 2.2.1.6, 4.1.3.18 | sscu:CEP64_03095 or sscu:CEP64_03090 | -
(R)-2,3-Dihydroxy-3-methylbutanoate:NADP+ oxidoreductase (isomerizing) | (2S)-2-hydroxy-2-methyl-3-oxobutanoate + NADPH + H+ <=> (2R)-2,3-dihydroxy-3-methylbutanoate + NADP | cytosol | 1.1.1.86 | sscu:CEP64_03085 | -
(R)-2,3-Dihydroxy-3-methylbutanoate hydro-lyase | (2R)-2,3-dihydroxy-3-methylbutanoate => H2O + 3-Methyl-2-oxobutanoate | cytosol | 4.2.1.9 | sscu:CEP64_03100 | -
2-Isopropylmalate Synthase | H2O + Acetyl-CoA + 3-Methyl-2-oxobutanoate => 2-Isopropylmalate + CoA + H+ | cytosol | 2.3.3.13, 4.1.3.12 | sscu:CEP64_03080 or acel:acsn021_37080 | -
(2R,3S)-3-isopropylmalate:NAD+ oxidoreductase | NAD + 3-Isopropylmalate <=> 2-isopropyl-3-oxosuccinate + NADH + H+ | cytosol | 1.1.1.85 | sscu:CEP64_03075 | -

Genes: sscu:CEP64_03085, sscu:CEP64_03100, sscu:CEP64_03080, acel:acsn021_37080, sscu:CEP64_03070, sscu:CEP64_03065, sscu:CEP64_05740, sscu:CEP64_03095, sscu:CEP64_03090, sscu:CEP64_03075